Organism: Setaria viridis
Source: MapMan bin assignment (PLAZA 5.0)

Lysine acetyltransferase (1):
- LOC117850339 (serotonin N-acetyltransferase 1, chloroplastic)

MapMan bin: Photosynthesis > photophosphorylation > photosystem II > photosynthetic acclimation > regulatory acetylation
Identifier: 1.1.1.5.2
Parent bin: Photosynthesis > photophosphorylation > photosystem II > photosynthetic acclimation
Child terms with annotated genes: Photosynthesis > photophosphorylation > photosystem II > photosynthetic acclimation > regulatory acetylation > lysine acetyltransferase (NSI) (1)
